Lipoprotein biosynthesis (signal peptide cleavage) in Christensenella hongkongensis

Class: Protein modification. Proteins placed by automatic annotation (unreviewed entries).

Other members. Genes: lspA (CHK_1220, A0A0M2NLX9)
